L-lysine biosynthesis via DAP pathway in Polaribacter reichenbachii

Class: Amino-acid biosynthesis. Proteins placed by automatic annotation (unreviewed entries).

Sub-pathway: (S)-tetrahydrodipicolinate from L-aspartate
Step 1 of 4: aspartate kinase (EC 2.7.2.4). Genes: LPB301_02585 (A0A1B8U5V5)
  L-aspartate + ATP = 4-phospho-L-aspartate + ADP [RHEA:23776]
Step 1 of 4: aspartate kinase (EC 2.7.2.4); homoserine dehydrogenase (EC 1.1.1.3). Genes: LPB301_02375 (A0A1B8U6L2), LPB301_00760 (A0A1B8U7Q2)
  L-aspartate + ATP = 4-phospho-L-aspartate + ADP [RHEA:23776]
  L-homoserine + NAD(+) = L-aspartate 4-semialdehyde + NADH + H(+) [RHEA:15757]
  L-homoserine + NADP(+) = L-aspartate 4-semialdehyde + NADPH + H(+) [RHEA:15761]
Step 2 of 4: aspartate-semialdehyde dehydrogenase (EC 1.2.1.11). Genes: asd (LPB301_12380, A0A1B8TVL0)
  L-aspartate 4-semialdehyde + phosphate + NADP(+) = 4-phospho-L-aspartate + NADPH + H(+) [RHEA:24284]
Step 3 of 4: 4-hydroxy-tetrahydrodipicolinate synthase (EC 4.3.3.7). Genes: dapA (LPB301_16925, A0A1B8TQ46)
  L-aspartate 4-semialdehyde + pyruvate = (2S,4S)-4-hydroxy-2,3,4,5-tetrahydrodipicolinate + H2O + H(+) [RHEA:34171]
Step 4 of 4: 4-hydroxy-tetrahydrodipicolinate reductase (EC 1.17.1.8). Genes: dapB (LPB301_03805, A0A1B8U5L0)
  (S)-2,3,4,5-tetrahydrodipicolinate + NADP(+) + H2O = (2S,4S)-4-hydroxy-2,3,4,5-tetrahydrodipicolinate + NADPH + H(+) [RHEA:35331]
  (S)-2,3,4,5-tetrahydrodipicolinate + NAD(+) + H2O = (2S,4S)-4-hydroxy-2,3,4,5-tetrahydrodipicolinate + NADH + H(+) [RHEA:35323]

Sub-pathway: DL-2,6-diaminopimelate from LL-2,6-diaminopimelate
Step 1 of 1: diaminopimelate epimerase (EC 5.1.1.7). Genes: dapF (LPB301_03555, A0A1B8U5U4)
  (2S,6S)-2,6-diaminopimelate = meso-2,6-diaminopimelate [RHEA:15393]

Sub-pathway: L-lysine from DL-2,6-diaminopimelate
Step 1 of 1: diaminopimelate decarboxylase (EC 4.1.1.20). Genes: lysA (LPB301_08465, A0A1B8U1B5)
  meso-2,6-diaminopimelate + H(+) = L-lysine + CO2 [RHEA:15101]
